Organism: Musa acuminata
Source: MapMan bin assignment (PLAZA 5.0)

Subunit alpha (1):
Ma01_g16300

Subunit beta (2):
Ma05_g30060 Ma10_g04940

MapMan bin: Protein modification > glycosylation > N-linked glycosylation > complex N-glycan maturation > class-II glucosidase II heterodimer
Identifier: 18.1.1.6.2
Parent bin: Protein modification > glycosylation > N-linked glycosylation > complex N-glycan maturation
Child terms with annotated genes: Protein modification > glycosylation > N-linked glycosylation > complex N-glycan maturation > class-II glucosidase II heterodimer > subunit alpha (1); Protein modification > glycosylation > N-linked glycosylation > complex N-glycan maturation > class-II glucosidase II heterodimer > subunit beta (2)
